Methylglyoxal degradation in Paracoccus zhejiangensis

Class: Secondary metabolite metabolism. Proteins placed by automatic annotation (unreviewed entries).

Sub-pathway: (R)-lactate from methylglyoxal
Step 2 of 2: hydroxyacylglutathione hydrolase (EC 3.1.2.6). Genes: gloB (CX676_05180, A0A2H5EWF0)
  an S-(2-hydroxyacyl)glutathione + H2O = a 2-hydroxy carboxylate + glutathione + H(+) [RHEA:21864]
